A KEGG organism pathway
Organism: Desulfonema limicola (Prokaryotes > Bacteria > Thermodesulfobacteriota > Desulfonema)
Projected from a reference pathway through KEGG orthologs, so not all of it need apply to this organism.

Reactions:
Glutathione => Cys-Gly + L-Glutamate. Glutathione + H2O <=> Cys-Gly + L-Glutamate (R00494, EC 3.4.19.13). Catalysed by gamma-glutamyltranspeptidase / glutathione hydrolase: dnl_16050.
Cys-Gly => Glycine + L-Cysteine. Cys-Gly + H2O <=> L-Cysteine + Glycine (R00899, EC 3.4.11.1, 3.4.11.2). Catalysed by leucyl aminopeptidase: pepA (dnl_22730); aminopeptidase N: pepN (dnl_60750).
Glutathione + L-Amino acid => (5-L-Glutamyl)-L-amino acid + Cys-Gly. Glutathione + L-Amino acid <=> Cys-Gly + (5-L-Glutamyl)-L-amino acid (R01262, EC 2.3.2.2). Catalysed by gamma-glutamyltranspeptidase / glutathione hydrolase: dnl_16050.
R-S-Glutathione => R-S-Cysteinylglycine + L-Glutamate. R-S-Glutathione + H2O <=> R-S-Cysteinylglycine + L-Glutamate (R03916, EC 2.3.2.2). Catalysed by gamma-glutamyltranspeptidase / glutathione hydrolase: dnl_16050.
R-S-Cysteinylglycine => S-Substituted L-cysteine + Glycine. R-S-Cysteinylglycine + H2O <=> S-Substituted L-cysteine + Glycine (R04951, EC 3.4.11.1, 3.4.11.2). Catalysed by leucyl aminopeptidase: pepA; aminopeptidase N: pepN.
NADP+ => NADPH. Isocitrate + NADP+ <=> 2-Oxoglutarate + CO2 + NADPH + H+ (R00267, EC 1.1.1.42). Catalysed by isocitrate dehydrogenase: icd (dnl_32920).
L-Ornithine => Putrescine. L-Ornithine <=> Putrescine + CO2 (R00670, EC 4.1.1.17). Catalysed by ornithine decarboxylase: dnl_49780.
Putrescine => Spermidine. S-Adenosylmethioninamine + Putrescine <=> 5'-Methylthioadenosine + Spermidine (R01920, EC 2.5.1.16). Catalysed by spermidine synthase: dnl_54730, speE1 (dnl_49240), speE2 (dnl_49770).
Cadaverine => Aminopropylcadaverine. S-Adenosylmethioninamine + Cadaverine <=> 5'-Methylthioadenosine + Aminopropylcadaverine (R08359, EC 2.5.1.16). Catalysed by spermidine synthase: dnl_54730, speE1, speE2.

This pathway is Glutathione metabolism - Desulfonema limicola.
KEGG pathway dli00480
Class: Metabolism > Metabolism of other amino acids
